Organism: Streptomyces antioxidans. Proteins placed by automatic annotation (unreviewed entries).

Member: enoyl-[acyl-carrier-protein] reductase (NADH) (EC 1.3.1.9). Genes: VT50_0202505 (A0A1V4DCX6)
  a 2,3-saturated acyl-[ACP] + NAD(+) = a (2E)-enoyl-[ACP] + NADH + H(+) [RHEA:10240]

Pathway: mycolic acid biosynthesis (lipid metabolism) in Streptomyces antioxidans.
